AGORA2 Anaerococcus prevotii ACS 065 V Col13: Exchange/demand reaction
Organism: Anaerococcus prevotii ACS 065 V Col13
142 reactions and 119 genes.

1. Demand for ATP, Cytosolic (DM_atp_c_)
   ATP + H2O => ADP + H+ + phosphate  (cytosol)

2. DNA replication (dreplication)
   => DNA replication  (cytosol)
   Genes: HMPREF9290_RS06340 and (WP_004835581.1 or HMPREF9290_RS05150 or WP_004835011.1) and HMPREF9290_RS02435 and (HMPREF9290_RS08170 or HMPREF9290_RS02075) and (HMPREF9290_RS05130 or WP_004834954.1) and HMPREF9290_RS02165 and unknown genes and HMPREF9290_RS02430 and unknown gene and HMPREF9290_RS06065 and (WP_004834834.1 or HMPREF9290_RS04240) and unknown gene and HMPREF9290_RS02745 and HMPREF9290_RS05145 and (WP_004834973.1 or HMPREF9290_RS05125) and HMPREF9290_RS05855 and (HMPREF9290_RS06120 or WP_004835185.1) and HMPREF9290_RS07570 and (HMPREF9290_RS00320 or WP_004833770.1 or WP_000373441.1) and unknown gene and HMPREF9290_RS05930 and HMPREF9290_RS02080

3. Protein biosynthesis (pbiosynthesis)
   => Protein biosynthesis  (cytosol)
   Genes: HMPREF9290_RS02090 and HMPREF9290_RS03465 and HMPREF9290_RS06195 and HMPREF9290_RS03495 and HMPREF9290_RS03510 and (HMPREF9290_RS05920 or WP_004835190.1) and HMPREF9290_RS03460 and HMPREF9290_RS03515 and HMPREF9290_RS05425 and HMPREF9290_RS03175 and (WP_004834582.1 or HMPREF9290_RS03135) and HMPREF9290_RS08075 and HMPREF9290_RS03520 and HMPREF9290_RS03755 and HMPREF9290_RS01040 and HMPREF9290_RS03535 and HMPREF9290_RS05880 and HMPREF9290_RS01870 and HMPREF9290_RS03545 and HMPREF9290_RS01930 and HMPREF9290_RS03500 and HMPREF9290_RS06170 and HMPREF9290_RS03415 and HMPREF9290_RS02085 and HMPREF9290_RS03425 and HMPREF9290_RS03540 and HMPREF9290_RS04280 and HMPREF9290_RS00315 and HMPREF9290_RS01060 and HMPREF9290_RS01980 and HMPREF9290_RS03505 and HMPREF9290_RS01160 and HMPREF9290_RS03450 and HMPREF9290_RS06175 and HMPREF9290_RS03410 and HMPREF9290_RS03485 and HMPREF9290_RS03470 and HMPREF9290_RS03940 and HMPREF9290_RS06725 and HMPREF9290_RS04300 and HMPREF9290_RS06630 and HMPREF9290_RS01045 and HMPREF9290_RS04755 and HMPREF9290_RS01940 and HMPREF9290_RS03455 and HMPREF9290_RS06165 and HMPREF9290_RS03525 and HMPREF9290_RS03475 and HMPREF9290_RS06380 and HMPREF9290_RS03105 and HMPREF9290_RS06600 and HMPREF9290_RS05155 and HMPREF9290_RS07670 and HMPREF9290_RS04750 and HMPREF9290_RS03420 and HMPREF9290_RS03445 and (HMPREF9290_RS08085 or HMPREF9290_RS06095) and HMPREF9290_RS01020 and HMPREF9290_RS07675 and HMPREF9290_RS03530 and HMPREF9290_RS04030 and HMPREF9290_RS03490 and HMPREF9290_RS06385 and HMPREF9290_RS01055 and HMPREF9290_RS06335 and HMPREF9290_RS03400 and HMPREF9290_RS00325 and HMPREF9290_RS02095 and HMPREF9290_RS03935 and HMPREF9290_RS02205 and unknown gene and HMPREF9290_RS06255 and HMPREF9290_RS03750 and HMPREF9290_RS05955 and HMPREF9290_RS03045 and HMPREF9290_RS06670 and HMPREF9290_RS03480

4. RNA transcription (rtranscription)
   => RNA transcription  (cytosol)
   Genes: HMPREF9290_RS04285 and unknown gene and (WP_004835019.1 or HMPREF9290_RS05160) and (HMPREF9290_RS05940 or WP_004835131.1) and (HMPREF9290_RS03735 or HMPREF9290_RS06110 or WP_037371700.1) and unknown gene and HMPREF9290_RS03405 and HMPREF9290_RS04860 and unknown gene and HMPREF9290_RS03210 and unknown gene and HMPREF9290_RS00930 and HMPREF9290_RS04865

Boundary reactions, cytosol, leaves the system: 4-Hydroxy-benzyl alcohol; 5-deoxyribose; Hydroquinone; Sodium; teichuronic acid (GlcA + GalNac, 45 repeating unit); [ThiS protein].

Boundary reactions, extracellular space, both ways: 1,2-Diacyl-sn-glycerol (dioctadecanoyl, n-C18:0); meso-2,6-Diaminoheptanedioate; 3-methyl-2-oxopentanoate; 4-hydroxybenzoate; chenodeoxycholate; Acetate; N-acetyl-D-glucosamine; Adenosine; Adenosylcobalamin; D-alanine; L-alanine; L-alanyl-L-aspartate; L-alanyl-L-glutamine; L-alanyl-L-glutamate; L-alanylglycine; L-alanyl-L-histidine; L-alanyl-L-leucine; L-alanyl-L-threonine; Arbutin; L-arginine; Butyrate; calcium(2+); Cob(I)alamin; Cob(II)alamin; Cadmium; cellobiose; L-cysteinylglycine; Cholate; Citrate; Chloride; Carbon dioxide; Co2+; chromate; Cu2+; deoxycholic acid; Gemcitabine; 2,2-Difluorodeoxyuridine; glycochenodeoxycholate; 2-deoxy-D-ribose; Fe2+; Fe3+; Folate; D-Fructose; D-Galactose; galactitol; D-Glucosamine; glycocholate; D-glucose; L-glutamate; Glycine; Glycyl-L-asparagine; Glycyl-L-aspartate; glycine betaine; Glycerol; Glycerol 3-phosphate; Gly-Cys; Glycyl-L-glutamine; Glycyl-L-glutamate; Glycylleucine; Glycyl-L-methionine; Glycylphenylalanine; Glycylproline; Glycyl-L-tyrosine; proton; Water; Hg2+; L-histidine; Hypoxanthine; L-isoleucine; potassium; Lactose; L-leucine; L-lysine; Maltose; Maltohexaose; maltotriose; D-Mannose; D-Methionine; L-methionine; L-methionyl-L-alanine; L-methionine-R-sulfoxide; L-Methionine Sulfoxide; magnesium; Mn2+; D-Mannitol; Menaquinone 7; Menaquinone 8; Sodium; Nicotinate; Ammonium; Nitrite; Nitrate; O2; Ornithine; Lead; p-Cresol; L-phenylalanine; Protoheme; hydrogenphosphate; (R)-Pantothenate; L-proline; Putrescine; Pyridoxal; Ubiquinone-8; Raffinose; D-ribose; Riboflavin; Salicin; D-glucitol; L-serine; Siroheme; sulfate; Spermidine; Succinate; Sucrose; Taurine; taurocholate; taurochenodeoxycholate; Taurodeoxycholic acid; Thiamin; L-threonine; Trehalose; L-tryptophan; L-tyrosine; uracil; Urea; L-valine; Xanthine; Zinc.

Boundary reactions, cytosol, both ways: Produced biomass; Peptidoglycan polymer (n-1 subunits); Thiocarboxy-[ThiS protein].